Organism: Triticum turgidum
Source: MapMan bin assignment (PLAZA 5.0)

Genes assigned to this bin (4):
TRITD5Bv1G006230, TRITD5Av1G212640, TRITD5Bv1G208660, TRITD5Av1G007470

MapMan bin: Lipid metabolism > sphingolipid biosynthesis > sphingolipid fatty acid 2-hydroxylase (FAH)
Identifier: 5.4.11
Parent bin: Lipid metabolism > sphingolipid biosynthesis
